MapMan bin: Carbohydrate metabolism > nucleotide sugar biosynthesis > UDP-N-acetylglucosamine biosynthesis > de novo biosynthesis > glutamine:fructose-6-phosphate amidotransferase
Species: Gossypium hirsutum
Database: MapMan bin assignment (PLAZA 5.0)
Identifier: 3.13.9.1.1
Parent bin: Carbohydrate metabolism > nucleotide sugar biosynthesis > UDP-N-acetylglucosamine biosynthesis > de novo biosynthesis

Genes assigned to this bin (4):
- Gohir.A12G100800
- Gohir.A05G393100
- Gohir.D04G022000
- Gohir.D12G103600
